# Protein biosynthesis > organelle translation machineries > mitochondrial ribosome > large subunit proteome > mtRPL3 component

Organism: Chondrus crispus
Source: MapMan bin assignment (Mercator4 X4, Ensembl Plants 39)

Genes assigned to this bin (1):
- CHC_T00008127001 (hypothetical protein)

Identifier: 17.6.1.1.4
Parent bin: Protein biosynthesis > organelle translation machineries > mitochondrial ribosome > large subunit proteome
